Candidatus Endoriftia persephonae isolate Tica-EPR-9o50.N
=========================================================

Carbohydrate-active enzymes of this genome, by CAZy family (locus or protein name [GenBank protein]).
Taxonomy ID: 393765
Lineage: cellular organisms; Bacteria; Pseudomonadati; Pseudomonadota; Gammaproteobacteria; Chromatiales; Sedimenticolaceae; Candidatus Endoriftia
Glycoside Hydrolases (GH) in 25 proteins; GlycosylTransferases (GT) in 37 proteins; Polysaccharide Lyases (PL) in 4 proteins; Carbohydrate Esterases (CE) in 1 proteins; Carbohydrate-Binding Modules (CBM) in 7 proteins

GH3
  L0Y14_07960 (NagZ) [USF89151.1]
GH9+CBM2+CBM2
  L0Y14_08645 [USF86222.1]
GH9+GH114
  L0Y14_08225 [USF89234.1]
GH9+GH26
  L0Y14_03160 [USF88251.1]
GH13
  L0Y14_07665 [USF89095.1]
  L0Y14_11140 (GlgB) [USF86691.1]
  L0Y14_10885 (GlgX) [USF86642.1]
GH16+CBM2+CBM2
  L0Y14_14125 [USF87255.1]
GH23
  L0Y14_13180 [USF87080.1]
  L0Y14_10835 [USF86632.1]
  L0Y14_06585 [USF88890.1]
  L0Y14_11385 [USF86736.1]
  L0Y14_01090 [USF87875.1]
  L0Y14_03590 (MltF) [USF88333.1]
GH23+CBM50+CBM50+CBM50
  L0Y14_04580 [USF88515.1]
GH57
  L0Y14_11130 [USF86689.1]
GH73
  L0Y14_02410 (FlgJ) [USF88115.1]
GH77
  L0Y14_11125 (MalQ) [USF86688.1]
GH103
  L0Y14_15060 (MltB) [USF87417.1]
GH135+GH26
  L0Y14_08240 [USF86144.1]
GHnc
  L0Y14_07345 (MltG) [USF89037.1]
  L0Y14_15065 [USF87418.1]
GT2
  L0Y14_01575 [USF87964.1]
  L0Y14_09235 [USF86330.1]
  L0Y14_06070 [USF89221.1]
  L0Y14_06065 [USF88795.1]
  L0Y14_01570 [USF89285.1]
  L0Y14_06590 [USF88891.1]
  L0Y14_08415 [USF86176.1]
  L0Y14_07220 [USF89015.1]
GT2+GT4
  L0Y14_02535 (fragment) [USF88137.1]
GT4
  L0Y14_14440 [USF87311.1]
  L0Y14_07680 [USF89098.1]
  L0Y14_00270 [USF87716.1]
  L0Y14_00190 [USF87702.1]
  L0Y14_00485 [USF87758.1]
GT4+GT2
  L0Y14_02530 [USF88136.1]
  L0Y14_06055 [USF88793.1]
GT5
  L0Y14_11150 (GlgA) [USF86693.1]
GT9
  L0Y14_01580 [USF87965.1]
  L0Y14_01550 (WaaF) [USF87961.1]
  L0Y14_01555 (WaaC) [USF87962.1]
GT19
  L0Y14_04870 (LpxB) [USF88570.1]
GT26
  L0Y14_09900 (fragment) [USF86453.1]
GT28
  L0Y14_04235 (MurG) [USF88453.1]
GT30
  L0Y14_01605 (WaaA) [USF87970.1]
GT35
  L0Y14_00355 [USF87732.1]
  L0Y14_15220 [USF87449.1]
GT51
  L0Y14_11885 (MrcB) [USF86830.1]
  L0Y14_16000 [USF87600.1]
  L0Y14_03915 (PbpC) [USF88394.1]
GT119
  L0Y14_15055 (RodA) [USF87416.1]
  L0Y14_04230 (FtsW) [USF88452.1]
GTnc
  L0Y14_02500 (PseG) (fragment) [USF88130.1]
  L0Y14_00260 [USF87714.1]
  L0Y14_01560 [USF87963.1]
PL1
  L0Y14_13675 (fragment) [USF87175.1]
PL9
  L0Y14_14130 [USF87256.1]
PL12
  L0Y14_01260 [USF87908.1]
PLnc
  L0Y14_14480 [USF87319.1]
CE11
  L0Y14_04270 (LpxC) [USF88459.1]
CBM22+CBM22
  L0Y14_08735 [USF86239.1]
CBM50
  L0Y14_00810 [USF87821.1]
  L0Y14_10095 [USF86491.1]
  L0Y14_04670 [USF88533.1]